IMP biosynthesis via de novo pathway in Spathaspora passalidarum NRRL Y-27907

Class: Purine metabolism. Proteins placed by automatic annotation (unreviewed entries).

Sub-pathway: IMP from 5-formamido-1-(5-phospho-D-ribosyl)imidazole-4-carboxamide
Step 1 of 1: IMP cyclohydrolase (EC 3.5.4.10); phosphoribosylaminoimidazolecarboxamide formyltransferase (EC 2.1.2.3). Genes: SPAPADRAFT_59683 (G3AHU7)
  IMP + H2O = 5-formamido-1-(5-phospho-D-ribosyl)imidazole-4-carboxamide [RHEA:18445]
  (6R)-10-formyltetrahydrofolate + 5-amino-1-(5-phospho-beta-D-ribosyl)imidazole-4-carboxamide = 5-formamido-1-(5-phospho-D-ribosyl)imidazole-4-carboxamide + (6S)-5,6,7,8-tetrahydrofolate [RHEA:22192]

Sub-pathway: N(1)-(5-phospho-D-ribosyl)glycinamide from 5-phospho-alpha-D-ribose 1-diphosphate
Step 1 of 2: amidophosphoribosyltransferase (EC 2.4.2.14). Genes: SPAPADRAFT_58367 (G3AG26)
  5-phospho-beta-D-ribosylamine + L-glutamate + diphosphate = 5-phospho-alpha-D-ribose 1-diphosphate + L-glutamine + H2O [RHEA:14905]

Sub-pathway: N(2)-formyl-N(1)-(5-phospho-D-ribosyl)glycinamide from N(1)-(5-phospho-D-ribosyl)glycinamide (10-formyl THF route)
Step 1 of 1: phosphoribosylglycinamide formyltransferase 1 (EC 2.1.2.2). Genes: SPAPADRAFT_137588 (G3AMK9)
  N(1)-(5-phospho-beta-D-ribosyl)glycinamide + (6R)-10-formyltetrahydrofolate = N(2)-formyl-N(1)-(5-phospho-beta-D-ribosyl)glycinamide + (6S)-5,6,7,8-tetrahydrofolate + H(+) [RHEA:15053]

Sub-pathway: 5-amino-1-(5-phospho-D-ribosyl)imidazole from N(2)-formyl-N(1)-(5-phospho-D-ribosyl)glycinamide
Step 1 of 2: phosphoribosylformylglycinamidine synthase (EC 6.3.5.3). Genes: SPAPADRAFT_65329 (G3AHK0)
  N(2)-formyl-N(1)-(5-phospho-beta-D-ribosyl)glycinamide + L-glutamine + ATP + H2O = 2-formamido-N(1)-(5-O-phospho-beta-D-ribosyl)acetamidine + L-glutamate + ADP + phosphate + H(+) [RHEA:17129]
Step 2 of 2: phosphoribosylformylglycinamidine cyclo-ligase (EC 6.3.3.1); phosphoribosylamine--glycine ligase (EC 6.3.4.13). Genes: SPAPADRAFT_58377 (G3AG45)
  2-formamido-N(1)-(5-O-phospho-beta-D-ribosyl)acetamidine + ATP = 5-amino-1-(5-phospho-beta-D-ribosyl)imidazole + ADP + phosphate + H(+) [RHEA:23032]
  5-phospho-beta-D-ribosylamine + glycine + ATP = N(1)-(5-phospho-beta-D-ribosyl)glycinamide + ADP + phosphate + H(+) [RHEA:17453]

Sub-pathway: 5-amino-1-(5-phospho-D-ribosyl)imidazole-4-carboxylate from 5-amino-1-(5-phospho-D-ribosyl)imidazole (carboxylase route)
Step 1 of 1: phosphoribosylaminoimidazole carboxylase (EC 4.1.1.21). Genes: SPAPADRAFT_62222 (G3AQR5)
  5-amino-1-(5-phospho-D-ribosyl)imidazole-4-carboxylate + H(+) = 5-amino-1-(5-phospho-beta-D-ribosyl)imidazole + CO2 [RHEA:10792]

Sub-pathway: 5-amino-1-(5-phospho-D-ribosyl)imidazole-4-carboxamide from 5-amino-1-(5-phospho-D-ribosyl)imidazole-4-carboxylate
Step 1 of 2: phosphoribosylaminoimidazolesuccinocarboxamide synthase (EC 6.3.2.6). Genes: SPAPADRAFT_59027 (G3AF47)
  5-amino-1-(5-phospho-D-ribosyl)imidazole-4-carboxylate + L-aspartate + ATP = (2S)-2-[5-amino-1-(5-phospho-beta-D-ribosyl)imidazole-4-carboxamido]succinate + ADP + phosphate + 2 H(+) [RHEA:22628]
Step 2 of 2: adenylosuccinate lyase (EC 4.3.2.2). Genes: SPAPADRAFT_59478 (G3AK05)
  N(6)-(1,2-dicarboxyethyl)-AMP = fumarate + AMP [RHEA:16853]
  (2S)-2-[5-amino-1-(5-phospho-beta-D-ribosyl)imidazole-4-carboxamido]succinate = 5-amino-1-(5-phospho-beta-D-ribosyl)imidazole-4-carboxamide + fumarate [RHEA:23920]
